UDP-N-acetyl-alpha-D-glucosamine biosynthesis in Methanoculleus sediminis

Class: Nucleotide-sugar biosynthesis. Proteins placed by automatic annotation (unreviewed entries).

Sub-pathway: UDP-N-acetyl-alpha-D-glucosamine from N-acetyl-alpha-D-glucosamine 1-phosphate
Step 1 of 1: UDP-N-acetylglucosamine diphosphorylase (EC 2.7.7.23); glucosamine-1-phosphate N-acetyltransferase (EC 2.3.1.157). Genes: SZ63_05460 (A0A0H1R0V1), SZ63_05465 (A0A0H1R105)
  N-acetyl-alpha-D-glucosamine 1-phosphate + UTP + H(+) = UDP-N-acetyl-alpha-D-glucosamine + diphosphate [RHEA:13509]
  alpha-D-glucosamine 1-phosphate + acetyl-CoA = N-acetyl-alpha-D-glucosamine 1-phosphate + CoA + H(+) [RHEA:13725]
